UDP-alpha-D-glucuronate biosynthesis in Wenyingzhuangia marina

Class: Nucleotide-sugar biosynthesis. Proteins placed by automatic annotation (unreviewed entries).

Sub-pathway: UDP-alpha-D-glucuronate from UDP-alpha-D-glucose
Step 1 of 1: UDP-glucose 6-dehydrogenase (EC 1.1.1.22). Genes: SAMN05444281_2814 (A0A1M5X1D9)
  UDP-alpha-D-glucose + 2 NAD(+) + H2O = UDP-alpha-D-glucuronate + 2 NADH + 3 H(+) [RHEA:23596]
